Pathway: Folate biosynthesis - Plasmodium berghei
KEGG pathway pbe00790
Organism: Plasmodium berghei (Eukaryotes > Protists > Alveolates > Apicomplexans)
The steps and any description are KEGG's general ones. This genome's genes are matched to them by orthology.
Class: Metabolism > Metabolism of cofactors and vitamins

## Tetrahydrofolate biosynthesis, mediated by PTPS, GTP => THF (module M00841, complete in this genome)
Step 1: GTP => Formamidopyrimidine nucleoside triphosphate. GTP + H2O <=> Formamidopyrimidine nucleoside triphosphate (R00428, EC 3.5.4.16). Catalysed by GTP cyclohydrolase IA: PBANKA_1438900 (55152428).
Step 2: Formamidopyrimidine nucleoside triphosphate => 2,5-Diaminopyrimidine nucleoside triphosphate. Formamidopyrimidine nucleoside triphosphate + H2O <=> 2,5-Diaminopyrimidine nucleoside triphosphate + Formate (R05046, EC 3.5.4.16). Catalysed by GTP cyclohydrolase IA: PBANKA_1438900.
Step 3: 2,5-Diaminopyrimidine nucleoside triphosphate <=> 2,5-Diamino-6-(5'-triphosphoryl-3',4'-trihydroxy-2'-oxopentyl)-amino-4-oxopyrimidine (R05048, EC 3.5.4.16). Catalysed by GTP cyclohydrolase IA: PBANKA_1438900.
Step 4: 2,5-Diamino-6-(5'-triphosphoryl-3',4'-trihydroxy-2'-oxopentyl)-amino-4-oxopyrimidine => 7,8-Dihydroneopterin 3'-triphosphate. 7,8-Dihydroneopterin 3'-triphosphate + H2O <=> 2,5-Diamino-6-(5'-triphosphoryl-3',4'-trihydroxy-2'-oxopentyl)-amino-4-oxopyrimidine (R04639, EC 3.5.4.16). Catalysed by GTP cyclohydrolase IA: PBANKA_1438900.
Step 5: 7,8-Dihydroneopterin 3'-triphosphate => 6-(Hydroxymethyl)-7,8-dihydropterin. 7,8-Dihydroneopterin 3'-triphosphate <=> 6-(Hydroxymethyl)-7,8-dihydropterin + Glycolaldehyde triphosphate (R11719, EC 4.1.2.60). Catalysed by dihydroneopterin triphosphate aldolase (PTPS-III) / 6-pyruvoyltetrahydropterin synthase: PBANKA_1126700 (55150633).
Step 6: 6-(Hydroxymethyl)-7,8-dihydropterin => 6-Hydroxymethyl-7,8-dihydropterin diphosphate. ATP + 6-(Hydroxymethyl)-7,8-dihydropterin <=> AMP + 6-Hydroxymethyl-7,8-dihydropterin diphosphate (R03503, EC 2.7.6.3). Catalysed by 2-amino-4-hydroxy-6-hydroxymethyldihydropteridine diphosphokinase / dihydropteroate synthase: PBANKA_1426700 (55152302).
Step 7: 6-Hydroxymethyl-7,8-dihydropterin diphosphate => Dihydropteroate. 6-Hydroxymethyl-7,8-dihydropterin diphosphate + 4-Aminobenzoate <=> Diphosphate + Dihydropteroate (R03067, EC 2.5.1.15). Catalysed by 2-amino-4-hydroxy-6-hydroxymethyldihydropteridine diphosphokinase / dihydropteroate synthase: PBANKA_1426700.
Alternative to steps 6-7: 6-(Hydroxymethyl)-7,8-dihydropterin => Dihydropteroate. 6-(Hydroxymethyl)-7,8-dihydropterin + 4-Aminobenzoate <=> Dihydropteroate + H2O (R03066, EC 2.5.1.15). Catalysed by 2-amino-4-hydroxy-6-hydroxymethyldihydropteridine diphosphokinase / dihydropteroate synthase: PBANKA_1426700.
Step 8: Dihydropteroate => Dihydrofolate. ATP + Dihydropteroate + L-Glutamate <=> ADP + Orthophosphate + Dihydrofolate (R02237, EC 6.3.2.12, 6.3.2.17). Catalysed by dihydrofolate synthase / folylpolyglutamate synthase: PBANKA_1340000 (55151746).
Step 9: Dihydrofolate <=> Tetrahydrofolate. Tetrahydrofolate + NAD+ <=> Dihydrofolate + NADH + H+ (R00936, EC 1.5.1.3). Catalysed by dihydrofolate reductase / thymidylate synthase: PBANKA_0719300 (55149023). Alternatively: Tetrahydrofolate + NADP+ <=> Dihydrofolate + NADPH + H+ (R00939, EC 1.5.1.3). Catalysed by dihydrofolate reductase / thymidylate synthase: PBANKA_0719300.

## Further reactions
7,8-Dihydroneopterin 3'-triphosphate => 7,8-Dihydroneopterin. 7,8-Dihydroneopterin 3'-triphosphate + 3 H2O <=> 7,8-Dihydroneopterin + 3 Orthophosphate (R04620, EC 3.1.3.1). Catalysed by alkaline phosphatase D: PBANKA_0813400 (55149204).
7,8-Dihydroneopterin 3'-triphosphate => 6-Pyruvoyltetrahydropterin. 7,8-Dihydroneopterin 3'-triphosphate <=> 6-Pyruvoyltetrahydropterin + Triphosphate (R04286, EC 4.2.3.12). Catalysed by dihydroneopterin triphosphate aldolase (PTPS-III) / 6-pyruvoyltetrahydropterin synthase: PBANKA_1126700.
Dihydrofolate <=> Folate. Dihydrofolate + NAD+ <=> Folate + NADH + H+ (R02235, EC 1.5.1.3). Catalysed by dihydrofolate reductase / thymidylate synthase: PBANKA_0719300.
Folate => Tetrahydrofolate. Tetrahydrofolate + 2 NAD+ <=> Folate + 2 NADH + 2 H+ (R00937, EC 1.5.1.3). Catalysed by dihydrofolate reductase / thymidylate synthase: PBANKA_0719300.
Tetrahydrofolate <=> THF-L-glutamate. ATP + Tetrahydrofolate + L-Glutamate <=> ADP + Orthophosphate + THF-L-glutamate (R00942, EC 6.3.2.17). Catalysed by dihydrofolate synthase / folylpolyglutamate synthase: PBANKA_1340000.
Folate => Tetrahydrofolate. Tetrahydrofolate + 2 NADP+ <=> Folate + 2 NADPH + 2 H+ (R00940, EC 1.5.1.3). Catalysed by dihydrofolate reductase / thymidylate synthase: PBANKA_0719300.
Dihydrofolate <=> Folate. Dihydrofolate + NADP+ <=> Folate + NADPH + H+ (R02236, EC 1.5.1.3). Catalysed by dihydrofolate reductase / thymidylate synthase: PBANKA_0719300.
Chorismate => 4-Amino-4-deoxychorismate. Chorismate + L-Glutamine <=> 4-Amino-4-deoxychorismate + L-Glutamate (R01716, EC 2.6.1.85). Catalysed by para-aminobenzoate synthetase: PBANKA_0823300 (55149305).
THF-polyglutamate <=> THF-polyglutamate. ATP + THF-polyglutamate(n) + L-Glutamate <=> ADP + Orthophosphate + THF-polyglutamate(n+1) (R04241, EC 6.3.2.17). Catalysed by dihydrofolate synthase / folylpolyglutamate synthase: PBANKA_1340000.

## Modules complete in this genome
Tetrahydrofolate biosynthesis, mediated by PTPS, GTP => THF (M00841)
